KDO(2)-lipid A biosynthesis in Marisediminitalea alba

Class: Glycolipid biosynthesis. Proteins placed by automatic annotation (unreviewed entries).

Sub-pathway: KDO(2)-lipid A from CMP-3-deoxy-D-manno-octulosonate and lipid IV(A)
Step 3 of 4: Kdo2-lipid IVA acyltransferase (EC 2.3.1.241). Genes: lpxL (C6Y40_19200, A0A2S9V6F4)
  an alpha-Kdo-(2->4)-alpha-Kdo-(2->6)-lipid IVA + a fatty acyl-[ACP] = an alpha-Kdo-(2->4)-alpha-Kdo-(2->6)-(acyl)-lipid IVA + holo-[ACP] [RHEA:69396]

Not placed at a step:
Other members. Genes: acpP (C6Y40_18200, A0A2S9V6Y2)
